A KEGG organism pathway
Organism: Actinomadura madurae (Prokaryotes > Bacteria > Actinomycetota > Actinomadura)
The steps and any description are KEGG's general ones. This genome's genes are matched to them by orthology.

## Reactions
* 2-Hydroxy-2,4-pentadienoate => 4-Hydroxy-2-oxopentanoate. 2-Hydroxy-2,4-pentadienoate + H2O <=> 4-Hydroxy-2-oxopentanoate (R02601, EC 4.2.1.80). Catalysed by 2-keto-4-pentenoate hydratase: LUW76_47880, LUW76_04910.
* 4-Hydroxy-2-oxopentanoate => Pyruvate + Acetaldehyde. Acetaldehyde + Pyruvate <=> 4-Hydroxy-2-oxopentanoate (R00750, EC 4.1.3.39). Catalysed by 4-hydroxy 2-oxovalerate aldolase: dmpG (LUW76_04920).
* Acetaldehyde => Acetyl-CoA. Acetaldehyde + CoA + NAD+ <=> Acetyl-CoA + NADH + H+ (R00228, EC 1.2.1.10). Catalysed by acetaldehyde dehydrogenase: LUW76_04915.
* 2-Hydroxymuconate <=> gamma-Oxalocrotonate (R03966, EC 5.3.2.6). Catalysed by 4-oxalocrotonate tautomerase: LUW76_22720.
* gamma-Oxalocrotonate => 2-Hydroxy-2,4-pentadienoate. gamma-Oxalocrotonate <=> 2-Hydroxy-2,4-pentadienoate + CO2 (R02602, EC 4.1.1.77). Catalysed by 2-oxo-3-hexenedioate decarboxylase: LUW76_47885, LUW76_22725.

The pathway described above: Dioxin degradation - Actinomadura madurae
KEGG pathway amaz00621
Class: Metabolism > Xenobiotics biodegradation and metabolism

Dioxins and dioxin-like compounds, including PCDDs, PCDFs and PCBs, are persistent organic pollutants (POPs) that are resistant to environmental degradation. However, POPs can be degraded by certain microorganisms with acquisition of a novel set of enzymes, such as biphenyl degradation by Paraburkholderia xenovorans LB400 involving four novel enzymes encoded in operon-like structures. DDT, another POP, and carbazol are also known to be degraded in similar pathways.
